Amino acid metabolism > biosynthesis > shikimate family > tryptophan
Punica granatum, MapMan bin assignment (PLAZA 5.0)

Identifier: 4.1.5.3
Parent bin: Amino acid metabolism > biosynthesis > shikimate family
Child terms with annotated genes: Amino acid metabolism > biosynthesis > shikimate family > tryptophan > anthranilate synthase heterodimer (3); Amino acid metabolism > biosynthesis > shikimate family > tryptophan > anthranilate phosphoribosyltransferase (1); Amino acid metabolism > biosynthesis > shikimate family > tryptophan > phosphoribosyanthranilate isomerase (1); Amino acid metabolism > biosynthesis > shikimate family > tryptophan > indole-3-glycerol phosphate synthase (1); Amino acid metabolism > biosynthesis > shikimate family > tryptophan > tryptophan synthase heterodimer (3)

Amino acid metabolism > biosynthesis > shikimate family > tryptophan > anthranilate synthase heterodimer (3):
- PGR102G0108
- PGR102G0516
- PGR142G3790

Amino acid metabolism > biosynthesis > shikimate family > tryptophan > anthranilate phosphoribosyltransferase (1):
PGR083G1815

Amino acid metabolism > biosynthesis > shikimate family > tryptophan > phosphoribosyanthranilate isomerase (1):
PGR044G0338

Amino acid metabolism > biosynthesis > shikimate family > tryptophan > indole-3-glycerol phosphate synthase (1):
- PGR031G3285

Amino acid metabolism > biosynthesis > shikimate family > tryptophan > tryptophan synthase heterodimer (3):
- PGR083G0335
- PGR031G0667
- PGR044G1786
